# IgSF CAM signaling - Eulemur rufifrons (Bennett's brown lemur)
KEGG pathway eruf04517
Organism: Eulemur rufifrons (Bennett's brown lemur) (Eukaryotes > Animals > Mammals > Primates)
Genes are placed on KEGG's reference pathway by orthology. The organism may not use every step.
Only part of this genome's gene assignments is listed here.

Interactions and regulation (reference wiring, genes placed by orthology):
  NRCAM binds NRCAM.
  NRCAM activates PLXNA2 group (PLXNA2, PLXNA4, PLXNA3, PLXNA1), ANK3, EZR and KCNQ2/KCNQ3.
  ANK3 binds SPTBN4 group (SPTBN4, SPTBN5, SPTBN1, SPTAN1, SPTBN2).
  EZR binds ACTG1/ACTB.
  F11R binds F11R.
  F11R activates AFDN, RAPGEF6/RAPGEF2, the complex of PARD3 + PARD6G/PARD6B/PARD6A + PRKCI and TJP2.
  RAPGEF6/RAPGEF2 activates RAP1B.
  AFDN activates RAP1B.
  NFASC binds NRCAM.
  CNTN1 binds NRCAM.
  GLDN binds NRCAM.
  NTN1 binds DCC.
  DCC activates PTK2 and PLCG1/PLCG2.
  PTK2 activates FYN/SRC.
  FYN/SRC activates RHOA/138383971 [RHOA].
  PLCG1/PLCG2 activates D-myo-Inositol 1,4,5-trisphosphate.
  NTN1 binds the complex of UNC5B group (UNC5B, UNC5A, UNC5D, UNC5C) + DCC.
  The complex of UNC5B group + DCC activates PTPN11.
  SRC activates the complex of UNC5B group + DCC by phosphorylation.
  PTK2 activates the complex of UNC5B group + DCC by phosphorylation.
  ITGA5/ITGB3/138380615 [ITGB3] binds F11R.
  ITGAL/ITGB2 binds F11R.
  JAM2/JAM3 binds JAM2.
  JAM2 activates the complex of PARD3 + PARD6G/PARD6B/PARD6A + PRKCI and TJP2.
  ITGA4/ITGB1 binds JAM2.
  JAM2/JAM3 binds JAM3.
  JAM3 activates the complex of PARD3 + PARD6G/PARD6B/PARD6A + PRKCI and TJP2.
  CXADR binds JAM3.
  ITGB2/138394802 [ITGAM] binds JAM3.
  L1CAM binds L1CAM.
  L1CAM activates KDR, FGFR1, the complex of NRP1 + PLXNA2 group, ANK3 and EZR.
  CNTN1 binds L1CAM.
  GLDN binds NFASC.
  NFASC activates ANK3, EZR and SCN8A.
  SLIT1/SLIT2 binds ROBO1.
  ROBO1 activates ABL1.
  ROBO1 inhibits AKT2/AKT3/AKT1.
  ABL1 inhibits CTNNB1 by phosphorylation.
  AKT2/AKT3/AKT1 inhibits GSK3B by phosphorylation.
  GSK3B inhibits CTNNB1 by phosphorylation.
  ROBO3 activates ROBO1.
  ITGB2/138394572 [ITGAX] binds JAM3.
  ITGA5/ITGB3/138380615 [ITGB3] binds JAM3.
  IGSF5 binds IGSF5.
  IGSF5 activates MAGI1.
  JAML/JAM3 binds CXADR.
  CXADR activates MPDZ, MAGI1 and RAPGEF6.
  MAGI1 activates RAP1B.
  RAPGEF6 activates RAP1B.
  CXADR binds CXADR.
  NRCAM binds NFASC.
  The complex of CNTNAP1 + CNTN1 binds NFASC.
  The complex of WASL + PAK6 group (PAK6, PAK2, PAK3, PAK5) activates ACTG1/ACTB.
  ESAM binds ESAM.
  ESAM activates MAGI1.
  CLMP binds CLMP.
  JAML binds JAML.
  CXADR binds JAML.
  CNTN1 binds CNTN1.
  CNTN1 activates EPB41L3/EPB41L2/EPB41L1 and FYN.
  EPB41L3/EPB41L2/EPB41L1 binds SPTAN1/SPTBN2.
  NFASC binds CNTN1.
  L1CAM binds CNTN1.
  NRCAM binds CNTN1.
  PTPRZ1 binds CNTN1.
  CNTNAP1 activates CNTN1.
  SLIT2 binds ROBO1.
  ROBO1 activates UNC5B group, CDC42, PXN and GIT1.
  UNC5B group inhibits KDR.
  GIT1 inhibits ARF6.
  ARF6 activates RAC1.
  PXN inhibits ARF6.
  CDC42 activates BAIAP2.
  BAIAP2 indirectly activates ACTG1/ACTB.
  ITGA4/ITGB1 binds JAML.
  PTPRF binds PTPRF.
  PTPRF activates PPFIA3 group (PPFIA3, PPFIA4, PPFIA1, PPFIA2), the complex of CASKIN2/CASKIN1 + CASK and TRIO.
  PPFIA3 group activates ERC1, RIMS1, GIT1 and GRIP1/GRIP2.
  TRIO activates RHOA/138383971 [RHOA] and RAC1.
  LRRC4B binds PTPRF.
  LRRC4C binds PTPRF.
  NPHS1 binds NPHS1.
  NPHS1 activates CD2AP and the complex of PARD3 + PARD6G/PARD6B/PARD6A + PRKCI.
  CD2AP indirectly activates NPHS2.
  NPHS2 activates TRPC6 and ACTG1/ACTB.
  MAGI1/MAGI2 activates ACTG1/ACTB.
  WASL indirectly activates ARPC5 group (ARPC5, ARPC5L, ARPC4, ARPC3, ARPC1B, ARPC1A, ACTR3B, ACTR3, ACTR2, ARPC2).
  ARPC5 group activates ACTG1/ACTB.
  CTNNB1 binds CDH1.
  MPZ binds MPZ.
  MPZ activates 138381791 [PMP2] and PMP22.
  FGA/FGB/FGG binds ICAM1.
  ICAM1 indirectly activates PRKCA/PRKCB/PRKCG via Calcium cation.
  ICAM1 indirectly activates RHOA/RAC1/138383971 [RHOA].
  ICAM1 activates MSN/RDX/EZR and ACTN4/ACTN1.
  RHOA/RAC1/138383971 [RHOA] indirectly activates PTK2, BCAR1, PXN and MYLK3 group (MYLK3, MYLK, MYLK4, MYLK2).
  RHOA/RAC1/138383971 [RHOA] activates MSN/RDX/EZR and ACTN4/ACTN1.
  ACTN4/ACTN1 binds ACTG1/ACTB.
  MSN/RDX/EZR binds ACTG1/ACTB.
  PRKCA/PRKCB/PRKCG indirectly activates MAPK13 group (MAPK13, MAPK14, MAPK11, MAPK12), MAPK8/MAPK9/MAPK10 and MAPK3/MAPK1.
  ITGB2/138394802 [ITGAM] binds ICAM1 and ICAM2.
  ICAM2 activates MSN/RDX/EZR and ACTN4/ACTN1.
  ITGAL/ITGB2 binds ICAM1 and ICAM2.
  NECTIN3/NECTIN1/NECTIN4 binds NECTIN1.
  NECTIN1 activates AFDN.
  AFDN activates SSX2IP, ACTN4/ACTN1, SORBS1, VCL and CDC42.
  SSX2IP activates ACTG1/ACTB.
  ACTN4/ACTN1 activates ACTG1/ACTB.
  CDC42 indirectly activates IQGAP1.
  RAP1B indirectly activates IQGAP1.
  SORBS1 activates ACTG1/ACTB.
  VCL activates ACTG1/ACTB.
  NECTIN3/NECTIN2 binds NECTIN2.
  NECTIN2 activates AFDN.
  TIGIT binds NECTIN2.
  GD1b/D-Galactosyl-N-acetyl-D-galactosaminyl-(N-acetylneuraminyl)-D-galactosyl-D-glucosylceramide/N-Acetylneuraminyl-D-galactosyl-N-acetyl-D-galactosaminyl-(N-acetylneuraminyl)-D-galactosyl-D-glucosylceramide binds MAG.
  MAG activates 138401504 [TUBA]/138399114 [TUBB] and DYNLL2/DYNLL1.
  SLAMF1 binds SLAMF1.
  SLAMF1 activates SH2D1A, SH2D1B, PTPN11, INPP5D and CSK.
  SH2D1A activates FYN/LCK.
  FYN/LCK activates PRKCQ and INPP5D by phosphorylation.
  INPP5D indirectly activates DOK2.
  DOK2 indirectly activates RASA1.
  SH2D1B activates FYN.
  FYN activates PLCG1/PLCG2 by phosphorylation.
  PLCG1/PLCG2 indirectly activates Calcium cation.
  PLCG1/PLCG2 indirectly activates MAPK3/MAPK1.
  CD244 binds CD48.
  CD48 activates SH2D1A, SH2D1B, PTPN11, INPP5D and CSK.
  NECTIN3 group (NECTIN3, PVR, NECTIN1, NECTIN2, NECTIN4) binds NECTIN3.
  NECTIN3 activates AFDN.
  TIGIT binds NECTIN3.
  NECTIN1/NECTIN4 binds NECTIN4.
  NECTIN4 activates AFDN.
  CADM4/CADM3/NECTIN1 binds CADM3.
  CADM3 activates CASK, MPP3/PALS2 and EPB41L3/EPB41L2/EPB41L1.
  MPP3/PALS2 indirectly activates ACTG1/ACTB.
  CASK indirectly activates ACTG1/ACTB.
  EPB41L3/EPB41L2/EPB41L1 indirectly activates ACTG1/ACTB.
  CD2 binds CD48.
  LY9 binds LY9.
  LY9 activates SH2D1A, SH2D1B, PTPN11, INPP5D and CSK.
  CD48 binds CD244.
  CD244 activates SH2D1A, SH2D1B, PTPN11, INPP5D and CSK.
  SLAMF6 binds SLAMF6.
  SLAMF6 activates SH2D1A, SH2D1B, PTPN11, INPP5D and CSK.
  SLAMF7 binds SLAMF7.
  SLAMF7 activates SH2D1A, SH2D1B, PTPN11, INPP5D and CSK.
  GRB2 indirectly activates PIK3R2 group (PIK3R2, PIK3R1, PIK3CA, PIK3CB, PIK3CD, 138390622 [PIK3R1_2_3]).
  PIK3R2 group indirectly activates AKT2/AKT3/AKT1.
  AKT2/AKT3/AKT1 inhibits FOXO1 by phosphorylation.
  VAV2/VAV3/VAV1 indirectly activates PLCG1/PLCG2.
  CD80 binds CD28.
  CD28 activates PIK3R2 group and GRB2.
  PIK3R2 group indirectly activates PDPK1.
  PDPK1 indirectly activates AKT2/AKT3/AKT1.
  CD86 binds CD28.
  NECTIN3/PVR/NECTIN2 binds TIGIT.
  TIGIT activates GRB2.
  GRB2 activates INPP5D.
  INPP5D indirectly inhibits MAP2K1/MAP2K2, PIK3R2 group and TRAF6.

Genes:
  MYLK3 (138373739): myosin-light-chain kinase [K00907; EC 2.7.11.18]
  MYLK (138387928): myosin-light-chain kinase [K00907; EC 2.7.11.18]
  MYLK4 (138399017): myosin-light-chain kinase [K00907; EC 2.7.11.18]
  MYLK2 (138400835): myosin-light-chain kinase [K00907; EC 2.7.11.18]
  PIK3CA (138386476): phosphatidylinositol-4,5-bisphosphate 3-kinase catalytic subunit alpha/beta/delta [K00922; EC 2.7.1.153]
  PIK3CB (138386643): phosphatidylinositol-4,5-bisphosphate 3-kinase catalytic subunit alpha/beta/delta [K00922; EC 2.7.1.153]
  PIK3CD (138390436): phosphatidylinositol-4,5-bisphosphate 3-kinase catalytic subunit alpha/beta/delta [K00922; EC 2.7.1.153]
  PLCG1 (138401153): phosphatidylinositol phospholipase C, gamma-1 [K01116; EC 3.1.4.11]
  CTNNB1 (138388100): catenin beta 1 [K02105]
  PIK3R2 (138388382): phosphoinositide-3-kinase regulatory subunit alpha/beta/delta [K02649]
  138390622: phosphoinositide-3-kinase regulatory subunit alpha/beta/delta [K02649]
  PIK3R1 (138398271): phosphoinositide-3-kinase regulatory subunit alpha/beta/delta [K02649]
  PRKCA (138392202): classical protein kinase C alpha type [K02677; EC 2.7.11.13]
  GSK3B (138387912): glycogen synthase kinase 3 beta [K03083; EC 2.7.11.26]
  INPP5D (138381588): phosphatidylinositol-3,4,5-trisphosphate 5-phosphatase 1 [K03084; EC 3.1.3.86]
  TRAF6 (138384344): TNF receptor-associated factor 6 [K03175; EC 2.3.2.27]
  FGA (138398862): fibrinogen alpha chain [K03903]
  FGB (138399060): fibrinogen beta chain [K03904]
  FGG (138399029): fibrinogen gamma chain [K03905]
  PARD3 (138375362): partitioning defective protein 3 [K04237]
  RASA1 (138397878): Ras GTPase-activating protein 1 [K04352]
  FGFR1 (138393644): fibroblast growth factor receptor 1 [K04362; EC 2.7.10.1]
  GRB2 (138392224): growth factor receptor-bound protein 2 [K04364]
  MAP2K1 (138392142): mitogen-activated protein kinase kinase 1 [K04368; EC 2.7.12.2]
  MAP2K2 (138390757): mitogen-activated protein kinase kinase 2 [K04369; EC 2.7.12.2]
  MAPK3 (138394041): mitogen-activated protein kinase 1/3 [K04371; EC 2.7.11.24]
  MAPK1 (138401920): mitogen-activated protein kinase 1/3 [K04371; EC 2.7.11.24]
  RAC1 (138394525): Ras-related C3 botulinum toxin substrate 1 [K04392]
  CDC42 (138389216): cell division control protein 42 [K04393]
  PAK2 (138387944): p21-activated kinase 2 [K04410; EC 2.7.11.1]
  MAPK8 (138375976): mitogen-activated protein kinase 8/9/10 (c-Jun N-terminal kinase) [K04440; EC 2.7.11.24]
  MAPK9 (138383512): mitogen-activated protein kinase 8/9/10 (c-Jun N-terminal kinase) [K04440; EC 2.7.11.24]
  MAPK10 (138393970): mitogen-activated protein kinase 8/9/10 (c-Jun N-terminal kinase) [K04440; EC 2.7.11.24]
  MAPK13 (138395244): p38 MAP kinase [K04441; EC 2.7.11.24]
  MAPK14 (138395533): p38 MAP kinase [K04441; EC 2.7.11.24]
  MAPK11 (138396253): p38 MAP kinase [K04441; EC 2.7.11.24]
  MAPK12 (138397578): p38 MAP kinase [K04441; EC 2.7.11.24]
  AKT2 (138374757): RAC serine/threonine-protein kinase [K04456; EC 2.7.11.1]
  AKT3 (138393399): RAC serine/threonine-protein kinase [K04456; EC 2.7.11.1]
  AKT1 (138396936): RAC serine/threonine-protein kinase [K04456; EC 2.7.11.1]
  138383971: Ras homolog gene family, member A [K04513]
  RHOA (138388160): Ras homolog gene family, member A [K04513]
  APP (138387865): amyloid beta A4 protein [K04520]
  IL1RAP (138386401): interleukin 1 receptor accessory protein [K04723]
  SCN8A (138397194): voltage-gated sodium channel type VIII alpha [K04840]
  KCNA1 (138396809): potassium voltage-gated channel Shaker-related subfamily A member 1 [K04874]
  KCNA2 (138390148): potassium voltage-gated channel Shaker-related subfamily A member 2 [K04875]
  KCNA4 (138384312): potassium voltage-gated channel Shaker-related subfamily A member 4 [K04877]
  KCNA6 (138396657): potassium voltage-gated channel Shaker-related subfamily A member 6 [K04879]
  KCNQ2 (138400542): potassium voltage-gated channel KQT-like subfamily member 2 [K04927]
  KCNQ3 (138381625): potassium voltage-gated channel KQT-like subfamily member 3 [K04928]
  TRPC6 (138383896): transient receptor potential cation channel subfamily C member 6 [K04969]
  KDR (138374327): kinase insert domain protein receptor [K05098; EC 2.7.10.1]
  NTRK3 (138381480): neurotrophic tyrosine kinase, receptor type 3 [K05101; EC 2.7.10.1]
  CD80 (138385731): CD80 antigen [K05412]
  CD86 (138385736): CD86 antigen [K05413]
  BAIAP2 (138392267): BAI1-associated protein 2 [K05627]
  MAGI2 (138377303): atrophin-1 interacting protein 1 [K05629]
  MAGI1 (138388258): atrophin-1 interacting protein 3 (BAI1-associated protein 1) [K05631]
  CDH1 (138373957): cadherin 1, type 1, E-cadherin [K05689]
  ACTG1 (138392272): actin beta/gamma 1 [K05692]
  ACTB (138394537): actin beta/gamma 1 [K05692]
  PTPRF (138390596): receptor-type tyrosine-protein phosphatase F [K05695; EC 3.1.3.48]
  ACTN4 (138374670): actinin alpha 1/4 [K05699]
  ACTN1 (138395324): actinin alpha 1/4 [K05699]
  VCL (138376440): vinculin [K05700]
  AFDN (138395224): afadin [K05702]
  FYN (138395083): tyrosine-protein kinase Fyn [K05703; EC 2.7.10.2]
  SRC (138401091): tyrosine-protein kinase Src [K05704; EC 2.7.10.2]
  ITGAL (138394249): integrin alpha L [K05718]
  ITGB1 (138375272): integrin beta 1 [K05719]
  PTK2 (138382002): focal adhesion kinase 1 [K05725; EC 2.7.10.2]
  BCAR1 (138373924): breast cancer anti-estrogen resistance 1 [K05726]
  CSK (138391781): C-terminal Src kinase [K05728; EC 2.7.10.4]
  VAV2 (138388553): guanine nucleotide exchange factor VAV [K05730]
  VAV3 (138390189): guanine nucleotide exchange factor VAV [K05730]
  VAV1 (138401283): guanine nucleotide exchange factor VAV [K05730]
  PAK3 (138377872): p21-activated kinase 3 [K05733; EC 2.7.11.1]
  PAK6 (138376970): p21-activated kinase 6 [K05735; EC 2.7.11.1]
  PAK5 (138400838): p21-activated kinase 5 [K05736; EC 2.7.11.1]
  GIT1 (138391995): G protein-coupled receptor kinase interactor 1 [K05737]
  ARPC5 (138375605): actin related protein 2/3 complex, subunit 5 [K05754]
  ARPC5L (138387569): actin related protein 2/3 complex, subunit 5 [K05754]
  ARPC4 (138388274): actin related protein 2/3 complex, subunit 4 [K05755]
  ARPC3 (138401549): actin related protein 2/3 complex, subunit 3 [K05756]
  ARPC1B (138394501): actin related protein 2/3 complex, subunit 1A/1B [K05757]
  ARPC1A (138394502): actin related protein 2/3 complex, subunit 1A/1B [K05757]
  ARPC2 (138390667): actin related protein 2/3 complex, subunit 2 [K05758]
  PXN (138401451): paxillin [K05760]
  RDX (138385142): radixin [K05762]
  MSN (138377969): moesin [K05763]
  LYN (138381345): tyrosine-protein kinase Lyn [K05854; EC 2.7.10.2]
  LCK (138389323): lymphocyte cell-specific protein tyrosine kinase [K05856; EC 2.7.10.2]
  PLCG2 (138402189): phosphatidylinositol phospholipase C, gamma-2 [K05859; EC 3.1.4.11]
  PRKCI (138386498): atypical protein kinase C iota type [K06069; EC 2.7.11.13]
  NECTIN1 (138385095): poliovirus receptor-related protein 1 [K06081]
  SSX2IP (138389641): synovial sarcoma, X breakpoint 2 interacting protein [K06085]
  SORBS1 (138376060): sorbin and SH3 domain containing protein 1 [K06086]
  F11R (138390753): junctional adhesion molecule 1 [K06089]
  PARD6G (138379720): partitioning defective protein 6 [K06093]
  PARD6B (138400860): partitioning defective protein 6 [K06093]
  PARD6A (138402134): partitioning defective protein 6 [K06093]
  MPDZ (138388380): multiple PDZ domain protein [K06095]
  TJP2 (138388367): tight junction protein 2 [K06098]
  CASK (138378739): calcium/calmodulin-dependent serine protein kinase [K06103; EC 2.7.11.1]
  SPTAN1 (138388511): spectrin alpha, non-erythrocytic (fodrin) [K06114]
  SPTBN4 (138374371): spectrin beta, non-erythrocytic 1/4/5 [K06115]
  SPTBN5 (138398002): spectrin beta, non-erythrocytic 1/4/5 [K06115]
  SPTBN1 (138399745): spectrin beta, non-erythrocytic 1/4/5 [K06115]
  PDPK1 (138394731): 3-phosphoinositide dependent protein kinase-1 [K06276; EC 2.7.11.1]
  CD2 (138390088): T-cell surface glycoprotein CD2 [K06449]
  138394802: integrin alpha M [K06461]
  138394572: integrin alpha X [K06462]
  ITGB2 (138386042): integrin beta 2 [K06464]
  CD28 (138383322): CD28 antigen [K06470]
  CD48 (138389838): CD48 antigen [K06479]
  ITGA4 (138384583): integrin alpha 4 [K06483]
  ITGA5 (138397511): integrin alpha 5 [K06484]
  ICAM1 (138389668): intercellular adhesion molecule 1 [K06490]
  NCAM1 (138383821): neural cell adhesion molecule [K06491]
  NCAM2 (138386165): neural cell adhesion molecule [K06491]
  138380615: integrin beta 3 [K06493]
  ITGB3 (138391685): integrin beta 3 [K06493]
  ICAM2 (138391702): intercellular adhesion molecule 2 [K06523]
  NECTIN2 (138374149): poliovirus receptor-related protein 2 [K06531]
  SLAMF1 (138389839): signaling lymphocytic activation molecule family member 1 [K06536]
  PVR (138374420): poliovirus receptor [K06539]
  L1CAM (138377901): L1 cell adhesion molecule [K06550]
  LY9 (138389837): lymphocyte antigen 9 [K06570]
  CD244 (138390321): natural killer cell receptor 2B4 [K06582]
  NECTIN3 (138386275): poliovirus receptor-related protein 3 [K06592]
  NECTIN4 (138389830): poliovirus receptor-related 4 [K06593]
  ABL1 (138388530): abelson tyrosine-protein kinase 1 [K06619; EC 2.7.10.2]
  NRP1 (138375412): neuropilin 1 [K06724]
  SLAMF7 (138390754): SLAM family member 7 [K06733]
  JAM2 (138386160): junctional adhesion molecule 2 [K06735]
  ROBO1 (138387874): roundabout, axon guidance receptor 1 [K06753]
  ROBO3 (138383697): roundabout, axon guidance receptor 3 [K06755]
  NRCAM (138377493): neuronal cell adhesion molecule [K06756]
  NFASC (138375550): neurofascin [K06757]
  CNTN1 (138396436): contactin 1 [K06759]
  DCC (138383281): deleted in colorectal carcinoma [K06765]
  MPZ (138389821): myelin protein zero [K06770]
  MAG (138374603): myelin associated glycoprotein [K06771]
  CADM3 (138389868): cell adhesion molecule 3 [K06780]
  CADM4 (138374440): cell adhesion molecule 4 [K06783]
  JAM3 (138383670): junctional adhesion molecule 3 [K06785]
  IGSF5 (138386078): junctional adhesion molecule 4 [K06786]
  ESAM (138383701): endothelial cell adhesion molecule [K06787]
  CXADR (138387869): coxsackievirus and adenovirus receptor [K06788]
  CLMP (138383752): adipocyte-specific adhesion molecule [K06789]
  PLXNA2 (138375764): plexin A [K06820]
  PLXNA4 (138377109): plexin A [K06820]
  PLXNA3 (138377804): plexin A [K06820]
  PLXNA1 (138402024): plexin A [K06820]
  SLIT1 (138376497): slit 1 [K06838]
  SLIT2 (138399519): slit 2 [K06839]
  NTN1 (138392535): netrin 1 [K06843]
  FOXO1 (138382987): forkhead box protein O1 [K07201]
  PTPN11 (138401445): tyrosine-protein phosphatase non-receptor type 11 [K07293; EC 3.1.3.48]
  138401504: tubulin alpha-3 chain-like [K07374]
  138399114: tubulin beta-2A chain isoform X1 [K07375]
  NLGN3 (138377995): neuroligin [K07378]
  NLGN4X (138378070): neuroligin [K07378]
  NLGN1 (138386483): neuroligin [K07378]
  NLGN2 (138391890): neuroligin [K07378]
  CNTNAP1 (138391607): contactin associated protein 1 [K07379]
  UNC5B (138375960): netrin receptor unc-5 [K07521]
  UNC5A (138388293): netrin receptor unc-5 [K07521]
  UNC5D (138393781): netrin receptor unc-5 [K07521]
  UNC5C (138393945): netrin receptor unc-5 [K07521]
  LRRC4C (138384350): netrin-G1 ligand [K07523]
  RAP1B (138396509): Ras-related protein Rap-1B [K07836]
  ARF6 (138394635): ADP-ribosylation factor 6 [K07941]
  SH2D1B (138389807): SH2 domain-containing protein 1B [K07989]
  SH2D1A (138378094): SH2 domain-containing protein 1A [K07990]
  EZR (138395257): ezrin [K08007]
  RAPGEF2 (138399038): Rap guanine nucleotide exchange factor 2 [K08018]
  RAPGEF6 (138392865): Rap guanine nucleotide exchange factor 6 [K08020]
  PTPRZ1 (138376999): receptor-type tyrosine-protein phosphatase zeta [K08114; EC 3.1.3.48]
  TRIO (138397988): triple functional domain protein [K08810; EC 2.7.11.1]
  ANK3 (138376280): ankyrin-3 [K09259]
  MYH14 (138374828): myosin heavy chain 9/10/11/14 [K10352]
  MYH10 (138391912): myosin heavy chain 9/10/11/14 [K10352]
  MYH11 (138394671): myosin heavy chain 9/10/11/14 [K10352]
  MYH9 (138396616): myosin heavy chain 9/10/11/14 [K10352]
  DYNLL2 (138392055): dynein light chain LC8-type [K10418]
  DYNLL1 (138401720): dynein light chain LC8-type [K10418]
  MYL6 (138396237): myosin light chain 6 [K12751]
  MYL6B (138396477): myosin light chain 6 [K12751]
  MYL9 (138400641): myosin regulatory light chain 9 [K12755]
  CD2AP (138395105): CD2-associated protein [K13738]
  RIMS1 (138395806): regulating synaptic membrane exocytosis protein 1 [K15291]
  ERC1 (138397533): ELKS/RAB6-interacting/CAST family member 1 [K16072]
  TIGIT (138386307): T-cell immunoreceptor with Ig and ITIM domains [K16350]
  LRRC4B (138374515): netrin-G3 ligand [K16360]
  GLDN (138376010): gliomedin [K16364]
  IQGAP1 (138381932): Ras GTPase-activating-like protein IQGAP1 [K16848]
  SLAMF6 (138390323): SLAM family member 6 [K16852]
  ACTR2 (138400214): actin-related protein 2 [K17260]
  PRKCQ (138375265): novel protein kinase C theta type [K18052; EC 2.7.11.13]
  NPHS2 (138389799): podocin [K18268]
  ACTR3B (138376800): actin-related protein 3 [K18584]
  ACTR3 (138386761): actin-related protein 3 [K18584]
  PMP22 (138392433): peripheral myelin protein 22 [K19289]
  PRKCB (138394202): classical protein kinase C beta type [K19662; EC 2.7.11.13]
  PRKCG (138374514): classical protein kinase C gamma type [K19663; EC 2.7.11.13]
  MTSS2 (138373962): metastasis suppressor protein 1 [K20128]
  MTSS1 (138381283): metastasis suppressor protein 1 [K20128]
  DOK2 (138393742): docking protein 2 [K20234]
  GRIP1 (138397515): glutamate receptor-interacting protein [K20251]
  GRIP2 (138402021): glutamate receptor-interacting protein [K20251]
  CASKIN2 (138392226): CASK-interacting protein [K21952]
  CASKIN1 (138394739): CASK-interacting protein [K21952]
  WASL (138377116): neural Wiskott-Aldrich syndrome protein [K23612]
  SPTBN2 (138385411): spectrin beta, non-erythrocytic 2 [K23932]
  EPB41L3 (138383490): band 4.1-like protein 1/2/3 [K23961]
  EPB41L2 (138395771): band 4.1-like protein 1/2/3 [K23961]
  EPB41L1 (138400777): band 4.1-like protein 1/2/3 [K23961]
  MPP3 (138391627): MAGUK p55 subfamily member 3 [K24049]
  NPHS1 (138374759): nephrin [K24496]
  138381791: myelin P2 protein [K24977]
  SLITRK1 (138382623): SLIT and NTRK-like protein 1 [K25832]
  SLITRK2 (138378306): SLIT and NTRK-like protein 2 [K25833]
  SLITRK3 (138386519): SLIT and NTRK-like protein 3 [K25834]
  SLITRK6 (138382622): SLIT and NTRK-like protein 6 [K25837]
  PPFIA3 (138375097): liprin-alpha [K26226]
  PPFIA4 (138375798): liprin-alpha [K26226]
  PPFIA1 (138385383): liprin-alpha [K26226]
  PPFIA2 (138397116): liprin-alpha [K26226]
  JAML (138383801): junctional adhesion molecule-like [K28137]
  PALS2 (138377065): MAGUK p55 subfamily member 6 [K28619]
